# Lipopolysaccharide biosynthesis - Sphingobacterium siyangense
KEGG pathway ssiy00540
Organism: Sphingobacterium siyangense (Prokaryotes > Bacteria > Bacteroidota > Sphingobacterium)
Genes are placed on KEGG's reference pathway by orthology. The organism may not use every step.
Class: Metabolism > Glycan biosynthesis and metabolism

## KDO2-lipid A biosynthesis, Raetz pathway, LpxL-LpxM type (module M00060, partly present)
1. UDP-N-acetyl-alpha-D-glucosamine => UDP-3-O-(3-hydroxytetradecanoyl)-N-acetylglucosamine. (3R)-3-Hydroxytetradecanoyl-[acyl-carrier protein] + UDP-N-acetyl-alpha-D-glucosamine <=> Acyl-carrier protein + UDP-3-O-(3-hydroxytetradecanoyl)-N-acetylglucosamine (R04567, EC 2.3.1.129). Catalysed by UDP-N-acetylglucosamine acyltransferase: lpxA (JVX97_01190).
2. UDP-3-O-(3-hydroxytetradecanoyl)-N-acetylglucosamine => UDP-3-O-(3-hydroxytetradecanoyl)-D-glucosamine. UDP-3-O-(3-hydroxytetradecanoyl)-N-acetylglucosamine + H2O <=> UDP-3-O-(3-hydroxytetradecanoyl)-D-glucosamine + Acetate (R04587, EC 3.5.1.108). Catalysed by UDP-3-O-[3-hydroxymyristoyl] N-acetylglucosamine deacetylase / 3-hydroxyacyl-[acyl-carrier-protein] dehydratase: JVX97_01195.
3. UDP-3-O-(3-hydroxytetradecanoyl)-D-glucosamine => UDP-2,3-bis(3-hydroxytetradecanoyl)glucosamine. UDP-3-O-(3-hydroxytetradecanoyl)-D-glucosamine + (3R)-3-Hydroxytetradecanoyl-[acyl-carrier protein] <=> UDP-2,3-bis(3-hydroxytetradecanoyl)glucosamine + Acyl-carrier protein (R04550, EC 2.3.1.191). Catalysed by UDP-3-O-[3-hydroxymyristoyl] glucosamine N-acyltransferase: lpxD (JVX97_01200).
4. UDP-2,3-bis(3-hydroxytetradecanoyl)glucosamine => Lipid X. UDP-2,3-bis(3-hydroxytetradecanoyl)glucosamine + H2O <=> UMP + Lipid X (R04549, EC 3.6.1.54). Catalysed by UDP-2,3-diacylglucosamine hydrolase: JVX97_28515.
5. UDP-2,3-bis(3-hydroxytetradecanoyl)glucosamine + Lipid X => Lipid A disaccharide. UDP-2,3-bis(3-hydroxytetradecanoyl)glucosamine + Lipid X <=> UDP + Lipid A disaccharide (R04606, EC 2.4.1.182). Catalysed by lipid-A-disaccharide synthase: lpxB (JVX97_11935).
6. Lipid A disaccharide => 2,3,2'3'-Tetrakis(3-hydroxytetradecanoyl)-D-glucosaminyl-1,6-beta-D-glucosamine 1,4'-bisphosphate. ATP + Lipid A disaccharide <=> ADP + 2,3,2'3'-Tetrakis(3-hydroxytetradecanoyl)-D-glucosaminyl-1,6-beta-D-glucosamine 1,4'-bisphosphate (R04657, EC 2.7.1.130). Catalysed by tetraacyldisaccharide 4'-kinase: lpxK (JVX97_03035).
7. 2,3,2'3'-Tetrakis(3-hydroxytetradecanoyl)-D-glucosaminyl-1,6-beta-D-glucosamine 1,4'-bisphosphate => 3-Deoxy-D-manno-octulosonyl-lipid IV(A). 2,3,2'3'-Tetrakis(3-hydroxytetradecanoyl)-D-glucosaminyl-1,6-beta-D-glucosamine 1,4'-bisphosphate + CMP-3-deoxy-D-manno-octulosonate <=> 3-Deoxy-D-manno-octulosonyl-lipid IV(A) + CMP (R04658, EC 2.4.99.12). Catalysed by 3-deoxy-D-manno-octulosonic-acid transferase: JVX97_01155.
8. 3-Deoxy-D-manno-octulosonyl-lipid IV(A) => KDO2-lipid IVA. 3-Deoxy-D-manno-octulosonyl-lipid IV(A) + CMP-3-deoxy-D-manno-octulosonate <=> KDO2-lipid IVA + CMP (R05074, EC 2.4.99.13). Catalysed by 3-deoxy-D-manno-octulosonic-acid transferase: JVX97_01155.
9. KDO2-lipid IVA => Lauroyl-KDO2-lipid IV(A). Dodecanoyl-[acyl-carrier protein] + KDO2-lipid IVA <=> Lauroyl-KDO2-lipid IV(A) + Acyl-carrier protein (R05146, EC 2.3.1.241). Catalysed by Kdo2-lipid IVA lauroyltransferase/acyltransferase: JVX97_07865.
10. Lauroyl-KDO2-lipid IV(A) => KDO2-lipid A. Reaction R05075. No gene is listed for this step.

## Further reactions
1-Dephospho-KDO2-lipid A => 1-PEtN-KDO2-lipid A. Phosphatidylethanolamine + 1-Dephospho-KDO2-lipid A <=> Diacylglycerol + 1-PEtN-KDO2-lipid A (R12202, EC 2.7.8.43). Catalysed by lipid A ethanolaminephosphotransferase: eptA (JVX97_19295).
4'-Dephosphorylated 1-PEtN-KDO-lipid A => H. pylori KDO-lipid A. 4'-Dephosphorylated 1-PEtN-KDO-lipid A + H2O <=> H. pylori KDO-lipid A + (R)-3-(Tetradecanoyloxy)hexadecanoic acid (R12204, EC 3.1.1.-). Catalysed by lipid A 3-O-deacylase: JVX97_06025.
KDO2-lipid A => KDO2-lipid A 1-(2-aminoethyl diphosphate). Phosphatidylethanolamine + KDO2-lipid A <=> Diacylglycerol + KDO2-lipid A 1-(2-aminoethyl diphosphate) (R11555, EC 2.7.8.43). Catalysed by lipid A ethanolaminephosphotransferase: eptA.
KDO2-lipid A 1-(2-aminoethyl diphosphate) => KDO2-lipid A 1,4'-bis(2-aminoethyl diphosphate). Phosphatidylethanolamine + KDO2-lipid A 1-(2-aminoethyl diphosphate) <=> Diacylglycerol + KDO2-lipid A 1,4'-bis(2-aminoethyl diphosphate) (R11557, EC 2.7.8.43). Catalysed by lipid A ethanolaminephosphotransferase: eptA.
KDO2-lipid A => 3'-O-Deacylated KDO2-lipid A. KDO2-lipid A + H2O <=> 3'-O-Deacylated KDO2-lipid A + (R)-3-(Tetradecanoyloxy)tetradecanoic acid (R12196, EC 3.1.1.-). Catalysed by lipid A 3-O-deacylase: JVX97_06025.
D-Arabinose 5-phosphate => 3-Deoxy-D-manno-octulosonate 8-phosphate. 3-Deoxy-D-manno-octulosonate 8-phosphate + Orthophosphate <=> Phosphoenolpyruvate + D-Arabinose 5-phosphate + H2O (R03254, EC 2.5.1.55). Catalysed by 2-dehydro-3-deoxyphosphooctonate aldolase (KDO 8-P synthase): kdsA (JVX97_16390).
3-Deoxy-D-manno-octulosonate 8-phosphate => 3-Deoxy-D-manno-octulosonate. 3-Deoxy-D-manno-octulosonate 8-phosphate + H2O <=> 3-Deoxy-D-manno-octulosonate + Orthophosphate (R03350, EC 3.1.3.45). Catalysed by 3-deoxy-D-manno-octulosonate 8-phosphate phosphatase (KDO 8-P phosphatase): JVX97_27645.
3-Deoxy-D-manno-octulosonate => CMP-3-deoxy-D-manno-octulosonate. CTP + 3-Deoxy-D-manno-octulosonate <=> Diphosphate + CMP-3-deoxy-D-manno-octulosonate (R03351, EC 2.7.7.38). Catalysed by 3-deoxy-manno-octulosonate cytidylyltransferase (CMP-KDO synthetase): kdsB (JVX97_21245).
Octadecanoyl-[acyl-carrier protein] + H. pylori KDO2-lipid IVA <=> Stearoyl-KDO2-lipid IVA + Acyl-carrier protein (R12193, EC 2.3.1.-). Catalysed by Kdo2-lipid IVA lauroyltransferase/acyltransferase: JVX97_07865.
D-Arabinose 5-phosphate <=> D-Ribulose 5-phosphate (R01530, EC 5.3.1.13). Catalysed by arabinose-5-phosphate isomerase: JVX97_16380.
3-Deoxy-D-manno-octulosonyl-lipid IV(A) + CMP-3-deoxy-D-manno-octulosonate <=> Di[3-deoxy-D-manno-octulosonyl]-lipid IV(A) + CMP (R06285, EC 2.4.99.13). Catalysed by 3-deoxy-D-manno-octulosonic-acid transferase: JVX97_01155.
